TRNA-queuosine biosynthesis in Ilumatobacter fluminis

Class: tRNA modification. Proteins placed by automatic annotation (unreviewed entries).

Member: preQ1 synthase (EC 1.7.1.13). Genes: queF (BDK89_1118, A0A4R7HZ63)
  7-aminomethyl-7-carbaguanine + 2 NADP(+) = 7-cyano-7-carbaguanine + 2 NADPH + 3 H(+) [RHEA:13409]
Member: tRNA-guanosine(34) preQ1 transglycosylase (EC 2.4.2.29). Genes: tgt (BDK89_2169, A0A4V3EJA4)
  7-aminomethyl-7-carbaguanine + guanosine(34) in tRNA = 7-aminomethyl-7-carbaguanosine(34) in tRNA + guanine [RHEA:24104]
Member: S-adenosylmethionine:tRNA ribosyltransferase-isomerase (EC 2.4.99.17). Genes: queA (BDK89_2170, A0A4R7I150)
  7-aminomethyl-7-carbaguanosine(34) in tRNA + S-adenosyl-L-methionine = epoxyqueuosine(34) in tRNA + adenine + L-methionine + 2 H(+) [RHEA:32155]
